Organism: Hyphopichia burtonii NRRL Y-1933. Proteins placed by automatic annotation (unreviewed entries).

Sub-pathway: L-cysteine from L-homocysteine and L-serine
Step 1 of 2: cystathionine beta-synthase (EC 4.2.1.22). Genes: HYPBUDRAFT_154928 (A0A1E4RRM9)
  L-homocysteine + L-serine = L,L-cystathionine + H2O [RHEA:10112]

Pathway: L-cysteine biosynthesis (amino-acid biosynthesis) in Hyphopichia burtonii NRRL Y-1933.
